One subsystem of AGORA2 Veillonella parvula ACS 068 V Sch12, a genome-scale metabolic model of Veillonella parvula ACS 068 V Sch12, version 2.01: 30 reactions and 22 genes.

- D-Arabinose 5-phosphate + H2O + Phosphoenolpyruvate <-> 3-Deoxy-D-manno-octulosonate 8-phosphate + phosphate in the cytosol. 3-deoxy-D-manno-octulosonic-acid 8-phosphate synthease, reversible (EC 2.5.1.55), encoded by HMPREF9323_RS08550.
- H2O + 3-Deoxy-D-manno-octulosonate 8-phosphate -> 3-Deoxy-D-manno-2-octulosonate + phosphate in the cytosol. 3-deoxy-manno-octulosonate-8-phosphatase (EC 3.1.3.45), encoded by HMPREF9323_RS08540.
- CTP + 3-Deoxy-D-manno-2-octulosonate -> CMP-3-deoxy-D-manno-octulosonate + Diphosphate in the cytosol. 3-deoxy-manno-octulosonate cytidylyltransferase (EC 2.7.7.38), encoded by (HMPREF9323_RS08555 or kdsB) or (WP_004697008.1 or HMPREF9323_RS01805).
- CMP-3-deoxy-D-manno-octulosonate + KDO-lipid IV(A) <-> CMP + H+ + KDO(2)-lipid IV(A) in the cytosol. 3-deoxy-D-manno-octulosonic acid transferase (EC 2.4.99.13), encoded by HMPREF9323_RS08565.
- Dodecanoyl-ACP (n-C12:0ACP) + KDO(2)-lipid IV(A) -> acyl carrier protein + KDO(2)-lipid IV(A) with laurate in the cytosol. Endotoxin Synthesis (lauroyl transferase) (EC 2.3.1.-), encoded by HMPREF9323_RS08535 or HMPREF9323_RS08600.
- KDO(2)-lipid IV(A) with laurate + Myristoyl-ACP (n-C14:0ACP) -> acyl carrier protein + KDO(2)-lipid (A) in the cytosol. Endotoxin Synthesis (myristoyl transferase) (EC 2.3.1.-), encoded by WP_004698501.1.
- ADP-L-glycero-D-manno-heptose + KDO(2)-lipid (A) -> ADP + H+ + heptosyl-kdo2-lipidA in the cytosol. heptosyltransferase I (LPS core synthesis) (EC 2.4.1.-), encoded by HMPREF9323_RS01275.
- ADP-L-glycero-D-manno-heptose + heptosyl-kdo2-lipidA -> ADP + H+ + heptosyl-heptosyl-kdo2-lipidA in the cytosol. heptosyltransferase II (LPS core synthesis) (EC 2.4.1.-), encoded by HMPREF9323_RS01280 or HMPREF9323_RS07725.
- ATP + heptosyl-heptosyl-kdo2-lipidA -> ADP + H+ + phospho-heptosyl-heptosyl-kdo2-lipidA in the cytosol. LPS heptose kinase I (LPS core synthesis) (EC 2.7.1.166), no gene assigned.
- ADP-L-glycero-D-manno-heptose + phospho-heptosyl-heptosyl-kdo2-lipidA -> ADP + H+ + heptosyl-phospho-heptosyl-heptosyl-kdo2-lipidA in the cytosol. heptosyltransferase III (LPS core synthesis) (EC 2.4.1.-), no gene assigned.
- ATP + heptosyl-phospho-heptosyl-heptosyl-kdo2-lipidA -> ADP + H+ + phospho-heptosyl-phospho-heptosyl-heptosyl-kdo2-lipidA in the cytosol. LPS heptose kinase II (LPS core synthesis) (EC 2.7.1.167), no gene assigned.
- CMP-3-deoxy-D-manno-octulosonate + phospho-heptosyl-phospho-heptosyl-heptosyl-kdo2-lipidA -> CMP + H+ + kdo-phospho-heptosyl-phospho-heptosyl-heptosyl-kdo2-lipidA in the cytosol. 3-deoxy-D-manno-octulosonic acid transferase III (LPS core biosynthesis) (EC 2.4.99.12), no gene assigned.
- dTDP-L-rhamnose + kdo-phospho-heptosyl-phospho-heptosyl-heptosyl-kdo2-lipidA -> dTDP + H+ + inner core oligosaccharide lipid A (E coli) in the cytosol. rhamnosyltransferase I (LPS core biosynthesis) (EC 2.4.1.-), no gene assigned.
- inner core oligosaccharide lipid A (E coli) + UDPglucose -> glucosyl-inner core oligosaccharide lipid A + H+ + UDP in the cytosol. glucosyltransferase I (LPS core synthesis) (EC 2.4.1.-), no gene assigned.
- glucosyl-inner core oligosaccharide lipid A + UDPglucose -> galactosyl-glucosyl-inner core oligosaccharide lipid A + H+ + UDP in the cytosol. galactosyltransferase I (LPS core synthesis) (EC 2.4.1.-), no gene assigned.
- galactosyl-glucosyl-inner core oligosaccharide lipid A + UDPglucose -> glucosyl-galactosyl-glucosyl-inner core oligosaccharide lipid A + H+ + UDP in the cytosol. glucosyltransferase II (LPS core synthesis) (EC 2.4.1.-), no gene assigned.
- glucosyl-galactosyl-glucosyl-inner core oligosaccharide lipid A + UDPglucose -> glucosyl-glucosyl-galactosyl-glucosyl-inner core oligosaccharide lipid A + H+ + UDP in the cytosol. glucosyltransferase III (LPS core synthesis) (EC 2.4.1.-), no gene assigned.
- ADP-L-glycero-D-manno-heptose + glucosyl-glucosyl-galactosyl-glucosyl-inner core oligosaccharide lipid A -> ADP + core oligosaccharide lipid A + H+ in the cytosol. heptosyltransferase IV (LPS core synthesis) (EC 2.4.1.56), no gene assigned.
- CMP-3-deoxy-D-manno-octulosonate + 2,3,23-Tetrakis(beta-hydroxymyristoyl)-D-glucosaminyl-1,6-beta-D-glucosamine 1,4-bisphosphate -> CMP + H+ + KDO-lipid IV(A) in the cytosol. 3-deoxy-D-manno-octulosonic acid transferase (EC 2.4.99.12), encoded by HMPREF9323_RS08565.
- Sedoheptulose 7-phosphate <-> D-Glycero-D-manno-heptose 7-phosphate in the cytosol. sedoheptulose 7-phosphate isomerase (reversible) (EC 5.3.1.-), no gene assigned.
- ATP + D-Glycero-D-manno-heptose 7-phosphate -> ADP + D-Glycero-D-manno-heptose 1,7-bisphosphate + H+ in the cytosol. D-glycero-D-manno-heptose 7-phosphate kinase (EC 2.7.1.167, 2.7.7.70), no gene assigned.
- D-Glycero-D-manno-heptose 1,7-bisphosphate + H2O -> D-Glycero-D-manno-heptose 1-phosphate + phosphate in the cytosol. D-glycero-D-manno-heptose 1,7-bisphosphate phosphatase (EC 3.1.3.82, 3.1.3.83), encoded by HMPREF9323_RS01270.
- ATP + D-Glycero-D-manno-heptose 1-phosphate + H+ -> ADP-D-glycero-D-manno-heptose + Diphosphate in the cytosol. D-glycero-D-manno-hepose 1-phosphate adenyltransferase (EC 2.7.1.167, 2.7.7.70), no gene assigned.
- ADP-D-glycero-D-manno-heptose -> ADP-L-glycero-D-manno-heptose in the cytosol. ADP-D-glycero-D-manno-heptose epimerase (EC 5.1.3.20), encoded by HMPREF9323_RS01265.
- dTDP-4-dehydro-6-deoxy-L-mannose(2-) + H+ + NADPH <-> dTDP-L-rhamnose + NADP+ in the cytosol. dTDP-4-dehydrorhamnose reductase, reversible (EC 1.1.1.133), no gene assigned.
- H2O + UDP-3-O-(3-hydroxytetradecanoyl)-N-acetylglucosamine -> Acetate + UDP-3-O-(3-hydroxytetradecanoyl)-D-glucosamine in the cytosol. UDP-3-O-acetylglucosamine deacetylase (EC 3.5.1.108), encoded by WP_004695472.1 or HMPREF9323_RS08595.
- (R)-3-Hydroxytetradecanoyl-[acyl-carrier protein] + UDP-3-O-(3-hydroxytetradecanoyl)-D-glucosamine -> acyl carrier protein + H+ + UDP-2,3-bis(3-hydroxytetradecanoyl)glucosamine in the cytosol. UDP-3-O-(3-hydroxymyristoyl)glucosamine acyltransferase (EC 2.3.1.191), encoded by HMPREF9323_RS08605.
- 2,3-Bis(3-hydroxytetradecanoyl)-beta-D-glucosaminyl 1-phosphate + UDP-2,3-bis(3-hydroxytetradecanoyl)glucosamine -> H+ + Lipid A Disaccharide + UDP in the cytosol. Lipid A disaccaride synthase (EC 2.4.1.182), encoded by WP_004698443.1 or HMPREF9323_RS08575.
- ATP + Lipid A Disaccharide -> ADP + H+ + 2,3,23-Tetrakis(beta-hydroxymyristoyl)-D-glucosaminyl-1,6-beta-D-glucosamine 1,4-bisphosphate in the cytosol. Tetraacyldisaccharide 4kinase (EC 2.7.1.130), encoded by lpxK or HMPREF9323_RS08560.
- H2O + UDP-2,3-bis(3-hydroxytetradecanoyl)glucosamine -> 2 H+ + 2,3-Bis(3-hydroxytetradecanoyl)-beta-D-glucosaminyl 1-phosphate + UMP in the cytosol. UDP-sugar hydrolase (EC 3.6.1.45), no gene assigned.

Subsystem: Lipopolysaccharide biosynthesis